FoF1-type ATP synthase in Suicoccus acidiformans ZY16052

Genome GCF_003546865.1 (Bacilli); 8 of 12 orthologous groups present.

- AtpA, FoF1-type ATP synthase, alpha subunit (COG0056; EC 7.1.2.2): CL176_RS03750 (WP_118990128.1, 514 aa)
  ATP + H2O + 4 H(+)(in) = ADP + phosphate + 5 H(+)(out)
- AtpD, FoF1-type ATP synthase, beta subunit (COG0055; EC 7.1.2.2): CL176_RS03760 (WP_118990130.1, 485 aa)
  ATP + H2O + 4 H(+)(in) = ADP + phosphate + 5 H(+)(out)
- AtpG, FoF1-type ATP synthase, gamma subunit (COG0224; EC 7.1.2.2): CL176_RS03755 (WP_118990129.1, 306 aa)
  ATP + H2O + 4 H(+)(in) = ADP + phosphate + 5 H(+)(out)
- AtpH, FoF1-type ATP synthase, delta subunit (COG0712; EC 7.1.2.2): CL176_RS03745 (WP_118990127.1, 109 aa)
  ATP + H2O + 4 H(+)(in) = ADP + phosphate + 5 H(+)(out)
- AtpC, FoF1-type ATP synthase, epsilon subunit (COG0355; EC 7.1.2.2): CL176_RS03765 (WP_118990131.1, 144 aa)
  ATP + H2O + 4 H(+)(in) = ADP + phosphate + 5 H(+)(out)
- AtpB, FoF1-type ATP synthase, membrane subunit a (COG0356; EC 7.1.2.2): CL176_RS03730 (WP_118990125.1, 238 aa)
  ATP + H2O + 4 H(+)(in) = ADP + phosphate + 5 H(+)(out)
- AtpF, FoF1-type ATP synthase, membrane subunit b or b' (COG0711; EC 7.1.2.2): CL176_RS03740 (WP_118990126.1, 168 aa)
  ATP + H2O + 4 H(+)(in) = ADP + phosphate + 5 H(+)(out)
- AtpE, FoF1-type ATP synthase, membrane subunit c/Archaeal/vacuolar-type H+-ATPase, subunit K (COG0636; EC 7.1.2.2): CL176_RS03735 (WP_118991561.1, 70 aa)
  ATP + H2O + 4 H(+)(in) = ADP + phosphate + 5 H(+)(out)
Not found in this genome: AtpI (COG3312), AtpZ (COG5336), Atp1 (COG5756), AtpR (COG5757)
